L-serine biosynthesis in Steccherinum ochraceum

Class: Amino-acid biosynthesis. Proteins placed by automatic annotation (unreviewed entries).

Sub-pathway: L-serine from 3-phospho-D-glycerate
Step 2 of 3: phosphoserine transaminase (EC 2.6.1.52). Genes: SER1 (EIP91_009460, A0A4R0RJT3)
  O-phospho-L-serine + 2-oxoglutarate = 3-phosphooxypyruvate + L-glutamate [RHEA:14329]
